EMBL GEMs Corynebacterium singulare IBS B52218: Glyoxylate Metabolism
Organism: Corynebacterium singulare IBS B52218
3 reactions and 1 gene.
The model file names no subsystems; reactions are grouped by the subsystem or pathway that their identifiers have in BiGG, VMH, KEGG or MetaCyc, so a group may be only a fragment of its pathway.

1. Glycolate dehydrogenase (NAD) (GLYCLTDx), EC 1.1.1.79
   Glyoxylate + H+ + Nicotinamide adenine dinucleotide - reduced => Glycolate + Nicotinamide adenine dinucleotide  (cytosol)
   Genes: WP_042531956.1

2. Glycolate dehydrogenase (NADP) (GLYCLTDy), EC 1.1.1.79
   Glyoxylate + H+ + Nicotinamide adenine dinucleotide phosphate - reduced => Glycolate + Nicotinamide adenine dinucleotide phosphate  (cytosol)
   Genes: WP_042531956.1

3. OXACOAL, EC 6.2.1.8
   ATP + Coenzyme A + Oxalate => AMP + Oxalyl-CoA + Diphosphate  (cytosol)